A KEGG organism pathway
Organism: Candidatus Tremblaya phenacola (Prokaryotes > Bacteria > Betaproteobacteria > Tremblayella)
Derived from the reference map by orthology, which does not show that the pathway is active here.

[Genes]
  ssb (TPPAVE_136): single-strand binding protein [K03111]
  dnaE (TPPAVE_058): DNA polymerase III subunit alpha [K02337; EC 2.7.7.7]
  dnaX (TPPAVE_135): DNA polymerase III subunit tau [K02343; EC 2.7.7.7]
  dnaQ (TPPAVE_122): DNA polymerase iii, epsilon subunit [K02342; EC 2.7.7.7]

Name of this pathway: Mismatch repair - Candidatus Tremblaya phenacola
KEGG pathway tpj03430
Class: Genetic Information Processing > Replication and repair
